Organism: Nocardioides psychrotolerans. Proteins placed by automatic annotation (unreviewed entries).

Sub-pathway: S-adenosyl-L-methionine from L-methionine
Step 1 of 1: methionine adenosyltransferase (EC 2.5.1.6). Genes: metK (SAMN05216561_112107, A0A1I3KPH7)
  L-methionine + ATP + H2O = S-adenosyl-L-methionine + phosphate + diphosphate [RHEA:21080]

Pathway: S-adenosyl-L-methionine biosynthesis (amino-acid biosynthesis) in Nocardioides psychrotolerans.
